PLP1: predicted functional interactions
Reactome functional interaction network. Organism: Homo sapiens.

PLP1 has a predicted functional interaction (classifier score) with CALR (0.91), MBP (0.93).